Purine catabolism

Organism: Gallus gallus
Source: Reactome R-GGA-74259; GO: purine nucleotide catabolic process (GO:0006195)

Inferred computationally, by protein orthology, from the curated human pathway; names of forms and residue numbers follow that pathway's proteins.

Parent pathway: Nucleotide catabolism
Contains the pathways:
- Phosphate bond hydrolysis by NUDT proteins

PMID: 4620886

Steps, following the curated links (steps without a link are placed after those that make their inputs):

(1) Guanine + H2O => Xanthine + NH4+
Reaction: H+ + H2O + Gua -> XAN + NH4+
Location: cytosol
Catalyst: GDA dimer, guanine deaminase activity (EC 3.5.4.3)
Where:
  Gua = guanine
  XAN = 9H-xanthine
  GDA dimer = complex of 2 GDA, 2 Zn2+
PMID: 10075721, 19470646
Next: step 5, step 3

(2) XDH dehydrogenates hypoxanthine to form xanthine
Reaction: NAD + H2O + hypoxanthine -> XAN + NADH + H+
Location: cytosol
Catalyst: XDH dimer, hypoxanthine dehydrogenase activity
Where:
  XDH dimer = complex of 2 Iron Sulfur Cluster, MPT, 2 XDH, FAD(3-)
  MPT = molybdopterin
PMID: 17301077, 23203137, 8670112
Next: step 3

(3) XDH dehydrogenates xanthine to form urate
Reaction: NAD + XAN + H2O -> NADH + urate + H+
Location: cytosol
Catalyst: XDH dimer, xanthine dehydrogenase activity (EC 1.17.1.4)
Where:
  urate = 7,9-dihydro-1H-purine-2,6,8(3H)-trione
PMID: 17301077, 23203137, 8670112

(4) XDH oxidizes hypoxanthine to form xanthine
Reaction: O2 + H2O + hypoxanthine -> XAN + H2O2
Location: cytosol
Catalyst: XDH dimer, hypoxanthine oxidase activity
PMID: 17301077, 23203137, 8670112
Next: step 5
Leads on, in another pathway, to: 2 H2O2 => O2 + 2 H2O (in Detoxification of Reactive Oxygen Species); 2 glutathione, reduced + H2O2 => glutathione, oxidized + 2 H2O (in Detoxification of Reactive Oxygen Species)

(5) XDH oxidizes xanthine to form urate
Reaction: XAN + O2 + H2O -> urate + H2O2
Location: cytosol
Catalyst: XDH dimer, xanthine oxidase activity (EC 1.17.3.2)
PMID: 17301077, 23203137, 8670112
Leads on, in another pathway, to: 2 H2O2 => O2 + 2 H2O (in Detoxification of Reactive Oxygen Species); 2 glutathione, reduced + H2O2 => glutathione, oxidized + 2 H2O (in Detoxification of Reactive Oxygen Species)

(6) IMP + H2O => inosine + phosphate
Reaction: AMP, dAMP, GMP, IMP + H2O -> Pi + Ade-Rib, dA, Gua-Rib, Ino
Location: extracellular region
Catalyst: NT5E:Zn2+ dimer [plasma membrane], 5'-nucleotidase activity (EC 3.1.3.5)
Where:
  AMP, dAMP, GMP, IMP = any of AMP, dAMP, GMP, IMP(2-)
  dAMP = 2'-deoxyadenosine 5'-monophosphate(2-)
  GMP = guanosine 5'-monophosphate(2-)
  Ade-Rib, dA, Gua-Rib, Ino = any of Ade-Rib, dA, Gua-Rib, Ino
  Ade-Rib = adenosine
  dA = 2'-deoxyadenosine
  Gua-Rib = guanosine
  Ino = inosine
  NT5E:Zn2+ dimer = complex of 2 Zn2+, 2 NT5E
PMID: 3036115, 1637327, 2129526

(7) XTP + H2O => XMP + PPi
Reaction: XTP + H2O -> XMP + H+ + PPi
Location: cytosol
Catalyst: ITPA dimer, XTP diphosphatase activity (EC 3.6.1.66)
Activators (+): Mg2+
Where:
  XMP = 5'-xanthylate(2-)
  ITPA dimer = complex of 2 ITPA
PMID: 20081199, 11278832

(8) ITPA hydrolyses ITP to IMP
Reaction: ITP + H2O -> H+ + PPi + IMP
Location: cytosol
Catalyst: ITPA dimer, ITP diphosphatase activity (EC 3.6.1.66)
Activators (+): Mg2+
PMID: 20081199, 11278832

(9) ITPA hydrolyses dITP to dIMP
Reaction: H2O + dITP -> H+ + PPi + dIMP
Location: cytosol
Catalyst: ITPA dimer, dITP diphosphatase activity (EC 3.6.1.66)
Activators (+): Mg2+
Where:
  dIMP = 2'-deoxyinosine 5'-phosphate(2-)
PMID: 20081199, 11278832

(10) IMP + H2O => inosine + phosphate
Reaction: (d)GMP, (d)IMP + H2O -> Gu-Rib, dG, Ino, dI + Pi
Location: cytosol
Catalyst: NT5C2 tetramer, 5'-nucleotidase activity (EC 3.1.3.5)
Where:
  (d)GMP, (d)IMP = any of GMP, dGMP, IMP, dIMP
  dGMP = 2'-deoxyguanosine 5'-monophosphate(2-)
  Gu-Rib, dG, Ino, dI = any of Gua-Rib, dG, Ino, dI
  dG = 2'-deoxyguanosine
  dI = 2'-deoxyinosine
  NT5C2 tetramer = complex of 4 Mg2+, 4 NT5C2
PMID: 2848805, 11083867, 10766785, 12947102, 17405878
Follows, from another pathway: FAICAR => IMP + H2O (in Purine ribonucleoside monophosphate biosynthesis); XMP + L-Glutamine + ATP + H2O => GMP + L-Glutamate + AMP + pyrophosphate (in Purine ribonucleoside monophosphate biosynthesis); AMP + H2O => IMP + NH4+ (AMPD) (in Purine salvage); guanine or hypoxanthine + PRPP => GMP or IMP + PPi (HPRT1) (in Purine salvage)

(11) AMP + H2O => adenosine + phosphate
Reaction: H2O + AMP -> Ade-Rib + Pi
Location: cytosol
Catalyst: NT5C1B, 5'-nucleotidase activity (EC 3.1.3.5)
Activators (+): ADP
PMID: 11690631, 12750059

(12) IMP + H2O => inosine + phosphate
Reaction: (d)AMP, (d)GMP, (d)IMP + H2O -> (d)A, (d)G, (d)I + Pi
Location: cytosol
Catalyst: NT5C1A tetramer, 5'-nucleotidase activity (EC 3.1.3.5)
Activators (+): ADP
Where:
  (d)AMP, (d)GMP, (d)IMP = any of AMP, dAMP, GMP, dGMP, IMP, dIMP
  (d)A, (d)G, (d)I = any of Ade-Rib, dA, Gua-Rib, dG, Ino, dI
  NT5C1A tetramer = complex of 4 NT5C1A, 4 Mg2+
PMID: 11133996, 12947102, 2344353, 10364222

Participating genes (sub-pathways included) (12): ADPRM, GDA, ITPA, NT5C1A, NT5C1B, NT5C2, NT5E, NUDT1, NUDT15, NUDT5, NUDT9, XDH